Pantothenate biosynthesis III

Organism: Pinus taeda
Source: Plant Reactome R-PTA-1119568; GO: pantothenate biosynthetic process (GO:0015940)

Inferred computationally, by protein orthology, from the curated rice pathway; names of forms and residue numbers follow that pathway's proteins.

Part of: Cofactor biosyntheses

Steps:

1. pantoyl lactone+beta-alanine->pantothenate
Reaction: pantoyl lactone + b-Ala => PanK
Compartment: cytosol
Catalyst: Homologues of pantoate--beta-alanine ligase (LOC_OS03G63490.1), pantoate-beta-alanine ligase activity (EC 6.3.2.1)
Where:
  pantoyl lactone = (R)-pantolactone
  b-Ala = beta-alanine zwitterion
  PanK = (R)-pantothenate
  Homologues of pantoate--beta-alanine ligase (LOC_OS03G63490.1) = any of PITA_000091412-RA, PITA_000090113-RA
Leads on, in another pathway, to: Pantothenate kinase (in Pantothenate and coenzyme A biosynthesis III)

Members (2): PITA_000090113-RA, PITA_000091412-RA